Mycobacterium riyadhense 2
==========================

Carbohydrate-active enzymes of this genome, by CAZy family (locus or protein name [GenBank protein]).
Taxonomy ID: 486698
Lineage: cellular organisms; Bacteria; Bacillati; Actinomycetota; Actinomycetes; Mycobacteriales; Mycobacteriaceae; Mycobacterium
Glycoside Hydrolases (GH) in 36 proteins; GlycosylTransferases (GT) in 56 proteins; Carbohydrate Esterases (CE) in 18 proteins; Carbohydrate-Binding Modules (CBM) in 8 proteins

GH3
  BIN_B_04182 (BglB) [VTP01717.1]
  BIN_B_00828 [VTO95350.1]
GH5
  BIN_B_02340 [VTO97971.1]
GH6
  BIN_B_05346 (CenA) [VTP03983.1]
GH12
  BIN_B_05679 (CelS) [VTP04726.1]
GH13
  BIN_B_03862 (MalL) [VTP01005.1]
  BIN_B_05498 (GlgE) [VTP04325.1]
  BIN_B_04035 (TreS) [VTP01505.1]
  BIN_B_03163 (TreY) [VTO99736.1]
GH15
  BIN_B_01802 [VTO96927.1]
GH16
  BIN_B_04098 (Glca_2) [VTP01568.1]
  BIN_B_04097 (Glca_1) [VTP01567.1]
  BIN_B_03713 (BglA) [VTP00763.1]
GH18
  BIN_B_05441 (fragment) [VTP04171.1]
  BIN_B_01000 (ChiA) (fragment) [VTO95520.1]
GH29
  BIN_B_04381 [VTP02146.1]
GH38
  BIN_B_05235 (MngB) [VTP03738.1]
GH57
  BIN_B_04667 [VTP02770.1]
GH65
  BIN_B_00632 (TreP) [VTO95154.1]
GH76
  BIN_B_02979 [VTO99262.1]
GH77
  BIN_B_00767 (MalQ) [VTO95289.1]
GH92
  BIN_B_00497 [VTO95022.1]
GH183
  BIN_B_05159 [VTP03602.1]
  BIN_B_01285 [VTO96002.1]
GHnc
  BIN_B_04186 [VTP01777.1]
  BIN_B_03940 [VTP01207.1]
  BIN_B_00655 (RpfC) [VTO95177.1]
  BIN_B_05545 (RpfD) (fragment) [VTP04447.1]
  BIN_B_05078 [VTP03487.1]
  BIN_B_03842 (RpfE) [VTP00980.1]
  BIN_B_04768 [VTP02897.1]
  BIN_B_02308 [VTO97923.1]
  BIN_B_01087 [VTO95606.1]
GT1
  BIN_B_01981 (Rebg_3) [VTO97261.1]
  BIN_B_05610 (Eryciii_2) [VTP04613.1]
  BIN_B_01985 (Rebg_4) [VTO97265.1]
  BIN_B_00278 (Rebg_1) [VTO94805.1]
  BIN_B_01718 (Rebg_2) [VTO96742.1]
  BIN_B_05022 (Eryciii_1) [VTP03411.1]
  BIN_B_03309 [VTP00063.1]
GT2
  BIN_B_04354 [VTP02069.1]
  BIN_B_02830 [VTO99037.1]
  BIN_B_01968 (SpsA) [VTO97248.1]
  BIN_B_04472 (WbbL) [VTP02342.1]
  BIN_B_01200 [VTO95803.1]
  BIN_B_01973 (fragment) [VTO97253.1]
  BIN_B_00634 (EpsE) (fragment) [VTO95156.1]
  BIN_B_00442 [VTO94968.1]
  BIN_B_03916 [VTP01126.1]
  BIN_B_01966 [VTO97246.1]
  BIN_B_02658 (Glft1) [VTO98735.1]
  BIN_B_05045 [VTP03454.1]
  BIN_B_00183 (Glft2) [VTO94710.1]
  BIN_B_01961 (PimF) (fragment) [VTO97241.1]
  BIN_B_01725 (Pgac_1) [VTO96749.1]
  BIN_B_02472 (Pgac_2) [VTO98303.1]
  BIN_B_01969 [VTO97249.1]
  BIN_B_01982 [VTO97262.1]
  BIN_B_03704 [VTP00754.1]
  BIN_B_01975 [VTO97255.1]
GT4
  BIN_B_03556 (Msha_2) [VTP00493.1]
  BIN_B_04668 [VTP02771.1]
  BIN_B_05453 (GlgA) [VTP04186.1]
  BIN_B_03738 (PimC) [VTP00819.1]
  BIN_B_00815 [VTO95337.1]
  BIN_B_01730 (PimA) [VTO96754.1]
  BIN_B_01318 (Msha_1) [VTO96035.1]
  BIN_B_00461 (MgtA) [VTO94987.1]
  BIN_B_03166 (PimB) [VTO99739.1]
GT20
  BIN_B_05118 (OtsA) [VTP03525.1]
GT28
  BIN_B_03377 (MurG) (fragment) [VTP00201.1]
GT35
  BIN_B_05499 [VTP04326.1]
  BIN_B_04967 (fragment) [VTP03277.1]
GT39
  BIN_B_02253 (PmT) [VTO97770.1]
GT51
  BIN_B_01336 (Pona1_2) [VTO96052.1]
  BIN_B_00005 (Pona1_1) [VTO94535.1]
GT53
  BIN_B_02649 (EmbC) [VTO98722.1]
  BIN_B_02640 (EmbB) [VTO98708.1]
  BIN_B_02641 (EmbA) [VTO98710.1]
GT81
  BIN_B_05449 (GpgS) [VTP04179.1]
GT83
  BIN_B_04099 [VTP01569.1]
  BIN_B_04848 [VTP03064.1]
GT85
  BIN_B_02650 (AftA) [VTO98724.1]
GT87
  BIN_B_03406 [VTP00230.1]
  BIN_B_05617 (PimE) (fragment) [VTP04620.1]
GT89
  BIN_B_00186 [VTO94713.1]
GT119
  BIN_B_03378 (Ftsw_2) [VTP00202.1]
  BIN_B_00051 (Ftsw_1) [VTO94580.1]
GTnc
  BIN_B_00213 (AftC) [VTO94740.1]
CE1
  BIN_B_04032 (FbpC) [VTP01502.1]
  BIN_B_00623 (Fbpb_1) [VTO95145.1]
  BIN_B_02195 (Fbpb_3) [VTO97657.1]
  BIN_B_00187 (FbpA) [VTO94714.1]
  BIN_B_00654 (Fbpb_2) [VTO95176.1]
  BIN_B_00188 [VTO94715.1]
CE4
  BIN_B_02922 (PgdA) [VTO99158.1]
CE5
  BIN_B_01526 [VTO96460.1]
  BIN_B_03748 [VTP00829.1]
  BIN_B_03237 [VTO99965.1]
  BIN_B_03121 [VTO99667.1]
  BIN_B_01525 [VTO96459.1]
  BIN_B_03709 (fragment) [VTP00759.1]
  BIN_B_03875 [VTP01017.1]
  BIN_B_05197 [VTP03671.1]
CE9
  BIN_B_00580 (NagA) [VTO95102.1]
CE14
  BIN_B_02908 (Mca_2) [VTO99144.1]
  BIN_B_03889 (MshB) [VTP01099.1]
CBM2
  BIN_B_04697 (CelD) [VTP02800.1]
CBM13
  BIN_B_01278 [VTO95881.1]
  BIN_B_01277 [VTO95880.1]
CBM48+GH13
  BIN_B_03164 (TreZ) [VTO99737.1]
  BIN_B_03162 (GlgX) [VTO99735.1]
  BIN_B_05497 (GlgB) [VTP04324.1]
CBM50
  BIN_B_05381 [VTP04073.1]
CBM50+CBM50+CBM50
  BIN_B_03278 [VTP00007.1]